L-threonine biosynthesis in Ochrobactrum soli

Class: Amino-acid biosynthesis. Proteins placed by automatic annotation (unreviewed entries).

Sub-pathway: L-threonine from L-aspartate
Step 1 of 5: aspartate kinase (EC 2.7.2.4). Genes: HKX02_24655 (A0A2P9HQQ5)
  L-aspartate + ATP = 4-phospho-L-aspartate + ADP [RHEA:23776]
Step 2 of 5: aspartate-semialdehyde dehydrogenase (EC 1.2.1.11). Genes: asd (HKX02_04425, A0A2P9HGX2)
  L-aspartate 4-semialdehyde + phosphate + NADP(+) = 4-phospho-L-aspartate + NADPH + H(+) [RHEA:24284]
Step 4 of 5: homoserine kinase (EC 2.7.1.39). Genes: thrB (HKX02_00025, A0A849KB55)
  L-homoserine + ATP = O-phospho-L-homoserine + ADP + H(+) [RHEA:13985]
Step 5 of 5: threonine synthase (EC 4.2.3.1). Genes: HKX02_23190 (A0A849KMM6)
  O-phospho-L-homoserine + H2O = L-threonine + phosphate [RHEA:10840]

Not placed at a step:
Other members. Genes: HKX02_14275 (A0A849KV37)
